Purine biosynthesis in Beutenbergia cavernae DSM 12333

Genome GCF_000023105.1 (Actinomycetota); 17 of 20 orthologous groups present.

- PurF, Glutamine phosphoribosylpyrophosphate amidotransferase (COG0034; EC 2.4.2.14): BCAV_RS17715 (WP_015883995.1, 517 aa)
  5-phospho-beta-D-ribosylamine + L-glutamate + diphosphate = 5-phospho-alpha-D-ribose 1-diphosphate + L-glutamine + H2O
- PurD, Phosphoribosylamine-glycine ligase (COG0151; EC 6.3.4.13): BCAV_RS18140 (WP_015884079.1, 433 aa)
  5-phospho-beta-D-ribosylamine + glycine + ATP = N(1)-(5-phospho-beta-D-ribosyl)glycinamide + ADP + phosphate + H(+)
- PurN, Folate-dependent phosphoribosylglycinamide formyltransferase (COG0299; EC 2.1.2.2): BCAV_RS15180 (WP_015883498.1, 211 aa)
  N(1)-(5-phospho-beta-D-ribosyl)glycinamide + (6R)-10-formyltetrahydrofolate = N(2)-formyl-N(1)-(5-phospho-beta-D-ribosyl)glycinamide + (6S)-5,6,7,8-tetrahydrofolate + H(+)
- PurU, Formyltetrahydrofolate hydrolase (COG0788; EC 3.5.1.10): BCAV_RS15080 (WP_015883478.1, 280 aa)
  (6R)-10-formyltetrahydrofolate + H2O = (6S)-5,6,7,8-tetrahydrofolate + formate + H(+)
- PurL1, Phosphoribosylformylglycinamidine (FGAM) synthase, synthetase domain (COG0046; EC 6.3.5.3): BCAV_RS17860 (WP_083770085.1, 788 aa)
  N(2)-formyl-N(1)-(5-phospho-beta-D-ribosyl)glycinamide + L-glutamine + ATP + H2O = 2-formamido-N(1)-(5-O-phospho-beta-D-ribosyl)acetamidine + L-glutamate + ADP + phosphate + H(+)
- PurL2, Phosphoribosylformylglycinamidine (FGAM) synthase, glutamine amidotransferase domain (COG0047; EC 6.3.5.3): BCAV_RS18095 (WP_015884070.1, 237 aa)
  N(2)-formyl-N(1)-(5-phospho-beta-D-ribosyl)glycinamide + L-glutamine + ATP + H2O = 2-formamido-N(1)-(5-O-phospho-beta-D-ribosyl)acetamidine + L-glutamate + ADP + phosphate + H(+)
- PurS, Phosphoribosylformylglycinamidine (FGAM) synthase, PurS subunit (COG1828; EC 6.3.5.3): BCAV_RS18100 (WP_015884071.1, 97 aa)
  N(2)-formyl-N(1)-(5-phospho-beta-D-ribosyl)glycinamide + L-glutamine + ATP + H2O = 2-formamido-N(1)-(5-O-phospho-beta-D-ribosyl)acetamidine + L-glutamate + ADP + phosphate + H(+)
- PurM, Phosphoribosylaminoimidazole (AIR) synthetase (COG0150; EC 6.3.3.1): BCAV_RS17710 (WP_015883994.1, 370 aa)
  2-formamido-N(1)-(5-O-phospho-beta-D-ribosyl)acetamidine + ATP = 5-amino-1-(5-phospho-beta-D-ribosyl)imidazole + ADP + phosphate + H(+)
- PurK, Phosphoribosylaminoimidazole carboxylase (NCAIR synthetase) (COG0026; EC 6.3.4.18): BCAV_RS05840 (WP_015881658.1, 378 aa)
  5-amino-1-(5-phospho-beta-D-ribosyl)imidazole + hydrogencarbonate + ATP = 5-carboxyamino-1-(5-phospho-D-ribosyl)imidazole + ADP + phosphate + 2 H(+)
- PurE, Phosphoribosylcarboxyaminoimidazole (NCAIR) mutase (COG0041; EC 5.4.99.18): BCAV_RS05845 (WP_015881659.1, 183 aa)
  5-carboxyamino-1-(5-phospho-D-ribosyl)imidazole + H(+) = 5-amino-1-(5-phospho-D-ribosyl)imidazole-4-carboxylate
- PurC, Phosphoribosylaminoimidazole-succinocarboxamide (SAICAR) synthase (COG0152; EC 6.3.2.6): BCAV_RS18110 (WP_015884073.1, 307 aa)
  5-amino-1-(5-phospho-D-ribosyl)imidazole-4-carboxylate + L-aspartate + ATP = (2S)-2-[5-amino-1-(5-phospho-beta-D-ribosyl)imidazole-4-carboxamido]succinate + ADP + phosphate + 2 H(+)
- PurB, Adenylosuccinate lyase (COG0015; EC 4.3.2.2): BCAV_RS20020 (WP_015884454.1, 483 aa)
  (1) N(6)-(1,2-dicarboxyethyl)-AMP = fumarate + AMP. (2) (2S)-2-[5-amino-1-(5-phospho-beta-D-ribosyl)imidazole-4-carboxamido]succinate = 5-amino-1-(5-phospho-beta-D-ribosyl)imidazole-4-carboxamide + fumarate
- PurH, Phosphoribosylaminoimidazolecarboxamide formyltransferase (AICAR transformylase) (COG0138; EC 2.1.2.3): BCAV_RS15170 (WP_015883496.1, 538 aa)
  (6R)-10-formyltetrahydrofolate + 5-amino-1-(5-phospho-beta-D-ribosyl)imidazole-4-carboxamide = 5-formamido-1-(5-phospho-D-ribosyl)imidazole-4-carboxamide + (6S)-5,6,7,8-tetrahydrofolate
- PurA, Adenylosuccinate synthase (COG0104; EC 6.3.4.4): BCAV_RS18325 (WP_015884114.1, 429 aa)
  IMP + L-aspartate + GTP = N(6)-(1,2-dicarboxyethyl)-AMP + GDP + phosphate + 2 H(+)
- GuaB, IMP dehydrogenase/GMP reductase (COG0516; EC 1.1.1.205): BCAV_RS09830 (WP_015882446.1, 485 aa), BCAV_RS15380 (WP_015883537.1, 374 aa), BCAV_RS15390 (WP_015883539.1, 505 aa)
  IMP + NAD(+) + H2O = XMP + NADH + H(+)
- GuaA1, GMP synthase, glutamine amidotransferase domain (COG0518; EC 6.3.5.2): BCAV_RS04235 (WP_012725885.1, 253 aa), BCAV_RS15305 (WP_015883522.1, 515 aa)
  XMP + L-glutamine + ATP + H2O = GMP + L-glutamate + AMP + diphosphate + 2 H(+)
- GuaA2, GMP synthase, PP-ATPase domain/subunit (COG0519; EC 6.3.5.2): BCAV_RS15305 (WP_015883522.1, 515 aa)
  XMP + L-glutamine + ATP + H2O = GMP + L-glutamate + AMP + diphosphate + 2 H(+)
Not found in this genome: PurT (COG0027), PurP (COG1759), PurO (COG3363)
